A KEGG organism pathway
Organism: Harmonia axyridis (harlequin ladybird) (Eukaryotes > Animals > Insects > Coleoptera)
The steps and any description are KEGG's general ones. This genome's genes are matched to them by orthology.
Only part of this genome's gene assignments is listed here.

Reactions
* [Protein]-L-serine + UDP-N-acetyl-D-galactosamine => Tn antigen. UDP-N-acetyl-D-galactosamine + [Protein]-L-serine <=> UDP + Tn antigen (R05907, EC 2.4.1.41). Catalysed by polypeptide N-acetylgalactosaminyltransferase: Pgant9 (123681844).

Name of this pathway: Mucin type O-glycan biosynthesis - Harmonia axyridis (harlequin ladybird)
KEGG pathway haxr00512
Class: Metabolism > Glycan biosynthesis and metabolism
